Glycogen biosynthesis in Luteipulveratus halotolerans

Class: Glycan biosynthesis. Proteins placed by automatic annotation (unreviewed entries).

Member: glucose-1-phosphate adenylyltransferase (EC 2.7.7.27). Genes: glgC (VV01_08655, A0A0L6CHA6)
  alpha-D-glucose 1-phosphate + ATP + H(+) = ADP-alpha-D-glucose + diphosphate [RHEA:12120]
